Organism: Marchantia polymorpha
Source: MapMan bin assignment (PLAZA 5.0)

Genes assigned to this bin (1):
- Mapoly0055s0117

MapMan bin: Cell wall organisation > hemicellulose > xylan > biosynthesis > galacturonosyltransferase
Identifier: 21.2.2.1.1
Parent bin: Cell wall organisation > hemicellulose > xylan > biosynthesis
